Glycerolipid metabolism - Kutzneria albida
KEGG pathway kal00561
Organism: Kutzneria albida (Prokaryotes > Bacteria > Actinomycetota > Kutzneria)
Projected from a reference pathway through KEGG orthologs, so not all of it need apply to this organism.
Class: Metabolism > Lipid metabolism

[Acylglycerol degradation (module M00098, partly present)]
1) Triacylglycerol => 1,2-Diacyl-sn-glycerol. Triacylglycerol + H2O <=> 1,2-Diacyl-sn-glycerol + Fatty acid (R02250, EC 3.1.1.3). Catalysed by triacylglycerol lipase: KALB_2988, KALB_8109.
2) 1,2-Diacyl-sn-glycerol => 1-Acylglycerol. 1,2-Diacyl-sn-glycerol + H2O <=> 1-Acylglycerol + Fatty acid (R02687, EC 3.1.1.3). Catalysed by triacylglycerol lipase: KALB_2988, KALB_8109.
3) 1-Acylglycerol => Glycerol. Reaction R01351. No gene is listed for this step.

[Further reactions]
1-Acyl-sn-glycerol 3-phosphate => Phosphatidate. Phosphatidate + CoA <=> 1-Acyl-sn-glycerol 3-phosphate + Acyl-CoA (R02241, EC 2.3.1.51). Catalysed by 1-acyl-sn-glycerol-3-phosphate acyltransferase: KALB_2873, KALB_7769, KALB_1992.
1,2-Diacyl-sn-glycerol => Triacylglycerol. Triacylglycerol + CoA <=> 1,2-Diacyl-sn-glycerol + Acyl-CoA (R02251, EC 2.3.1.20). Catalysed by wax synthase / diacylglycerol O-acyltransferase: KALB_7880; diacylglycerol O-acyltransferase / trehalose O-mycolyltransferase / mycolyltransferase Ag85: KALB_8326.
sn-Glycerol 3-phosphate => Glycerol. sn-Glycerol 3-phosphate + H2O <=> Glycerol + Orthophosphate (R00841, EC 3.1.3.21). Catalysed by glycerol-1-phosphatase: KALB_6443.
Glycerol => sn-Glycerol 3-phosphate. ATP + Glycerol <=> ADP + sn-Glycerol 3-phosphate (R00847, EC 2.7.1.30). Catalysed by glycerol kinase: KALB_2799, KALB_7980.
1,2-Diacyl-sn-glycerol => Phosphatidate. ATP + 1,2-Diacyl-sn-glycerol <=> ADP + Phosphatidate (R02240, EC 2.7.1.107). Catalysed by diacylglycerol kinase (ATP): KALB_3058.
1,2-Diacyl-sn-glycerol => 3-D-Glucosyl-1,2-diacylglycerol. UDP-glucose + 1,2-Diacyl-sn-glycerol <=> UDP + 3-D-Glucosyl-1,2-diacylglycerol (R02689, EC 2.4.1.315, 2.4.1.336). Catalysed by processive 1,2-diacylglycerol beta-glucosyltransferase: KALB_8477; 1,2-diacylglycerol 3-beta-glucosyltransferase: KALB_5991, KALB_1236.
3-D-Glucosyl-1,2-diacylglycerol => Diglucosyldiacylglycerol. 3-D-Glucosyl-1,2-diacylglycerol + UDP-glucose <=> Diglucosyldiacylglycerol + UDP (R04377, EC 2.4.1.315). Catalysed by processive 1,2-diacylglycerol beta-glucosyltransferase: KALB_8477.
Digalactosyl-diacylglycerol => 1,2-Diacyl-3-beta-D-galactosyl-sn-glycerol. Digalactosyl-diacylglycerol + H2O <=> 1,2-Diacyl-3-beta-D-galactosyl-sn-glycerol + D-Galactose (R04470, EC 3.2.1.22). Catalysed by alpha-galactosidase: KALB_3523; alpha-galactosidase: KALB_6361, KALB_2845, KALB_6161, KALB_1544, KALB_528, KALB_1281, KALB_6880.
Glycerone => Glycerone phosphate. Phosphoenolpyruvate + Glycerone <=> Pyruvate + Glycerone phosphate (R01012, EC 2.7.1.121). Catalysed by phosphoenolpyruvate---glycerone phosphotransferase subunit DhaK: KALB_7571; phosphoenolpyruvate---glycerone phosphotransferase subunit DhaL: KALB_7570; phosphoenolpyruvate---glycerone phosphotransferase subunit DhaM: KALB_7569.
D-Glyceraldehyde <=> D-Glycerate. D-Glyceraldehyde + NAD+ + H2O <=> D-Glycerate + NADH + H+ (R01752, EC 1.2.1.3). Catalysed by aldehyde dehydrogenase (NAD+): KALB_3418, KALB_1233, KALB_4726, KALB_8010, KALB_1533.
D-Glycerate => 2-Phospho-D-glycerate. D-Glycerate + ATP <=> 2-Phospho-D-glycerate + ADP (R08572, EC 2.7.1.165). Catalysed by glycerate 2-kinase: KALB_4473, KALB_1958.
